Organism: Volvox africanus. Proteins placed by automatic annotation (unreviewed entries).

Member: peptidylprolyl isomerase (EC 5.2.1.8). Genes: Vafri_19323 (A0A8J4BP70)
  [protein]-peptidylproline (omega=180) = [protein]-peptidylproline (omega=0) [RHEA:16237]
Other members. Genes: Vafri_3196 (A0A8J4AR02), Vafri_4440 (A0A8J4AU06), Vafri_3176 (A0A8J4AUX3), Vafri_3581 (A0A8J4AVR1), Vafri_5450 (A0A8J4AWA2), Vafri_6417 (A0A8J4AY57), Vafri_6264 (A0A8J4AYZ1), Vafri_5313 (A0A8J4AZV9), Vafri_7607 (A0A8J4B569), Vafri_12242 (A0A8J4B962), Vafri_12491 (A0A8J4B9I9), Vafri_13927 (A0A8J4BD71), Vafri_13884 (A0A8J4BE46), Vafri_17256 (A0A8J4BKA7), Vafri_17440 (A0A8J4BL09), Vafri_18351 (A0A8J4BM46), Vafri_19119 (A0A8J4BMF3), Vafri_18343 (A0A8J4BN49), Vafri_21339 (A0A8J4BSX7), Vafri_2876 (A0A8J4ES92), Vafri_3711 (A0A8J4EU71), Vafri_4076 (A0A8J4EUI3), Vafri_6293 (A0A8J4EWQ6), Vafri_9593 (A0A8J4EZV5), Vafri_12109 (A0A8J4F1A1), Vafri_13050 (A0A8J4F240), Vafri_11995 (A0A8J4F286), Vafri_19736 (A0A8J4F8Y3)

Pathway: protein ubiquitination (protein modification) in Volvox africanus.
